Organism: Aegilops tauschii
Source: MapMan bin assignment (PLAZA 5.0)

Genes assigned to this bin (1):
- AET6Gv20855600

MapMan bin: Solute transport > primary active transport > VHP PPase family > proton-translocating pyrophosphatase (VHP2)
Identifier: 24.1.4.2
Parent bin: Solute transport > primary active transport > VHP PPase family
